Organism: Veillonella montpellierensis DNF00314. Proteins placed by automatic annotation (unreviewed entries).

Sub-pathway: chorismate from D-erythrose 4-phosphate and phosphoenolpyruvate
Step 2 of 7: 3-dehydroquinate synthase (EC 4.2.3.4). Genes: aroB (HMPREF0872_08780, A0A096CM14)
  7-phospho-2-dehydro-3-deoxy-D-arabino-heptonate = 3-dehydroquinate + phosphate [RHEA:21968]
Step 3 of 7: 3-dehydroquinate dehydratase (EC 4.2.1.10). Genes: aroQ (HMPREF0872_08755, A0A096CM11)
  3-dehydroquinate = 3-dehydroshikimate + H2O [RHEA:21096]
Step 5 of 7: shikimate kinase (EC 2.7.1.71). Genes: aroK (HMPREF0872_08760, A0A096AHM5), aroK (HMPREF0872_01235, A0A096CSE5)
  shikimate + ATP = 3-phosphoshikimate + ADP + H(+) [RHEA:13121]
Step 6 of 7: 3-phosphoshikimate 1-carboxyvinyltransferase (EC 2.5.1.19). Genes: aroA (HMPREF0872_08775, A0A096AGU4)
  3-phosphoshikimate + phosphoenolpyruvate = 5-O-(1-carboxyvinyl)-3-phosphoshikimate + phosphate [RHEA:21256]
Step 7 of 7: chorismate synthase (EC 4.2.3.5). Genes: aroC (HMPREF0872_08770, A0A096BUD9)
  5-O-(1-carboxyvinyl)-3-phosphoshikimate = chorismate + phosphate [RHEA:21020]

Pathway: chorismate biosynthesis (metabolic intermediate biosynthesis) in Veillonella montpellierensis DNF00314.
